Organism: Rattus norvegicus (translated from human by orthology)
Evidence: text mining, prediction, high-throughput screens or automatic expansion of pathway diagrams; not curated as such by hand

Text-mined or predicted regulation:
- Transcription factors without a cited paper, each regulates transcription of [this gene product]: A0A8I5ZMQ8, Ets1, Fos, Foxa1, Mitf [PAZAR, DoRothEA confidence D]; F7EYG9, Usf2 [ReMap, DoRothEA confidence D]; Nfyb [HOCOMOCO, ReMap, DoRothEA confidence C]; Nrf1 [ENCODE-proximal]

Target: Lins1
Identifier: D3ZVQ9